Organism: Anaerobacillus alkaliphilus. Proteins placed by automatic annotation (unreviewed entries).

Sub-pathway: CDP-diacylglycerol from sn-glycerol 3-phosphate
Step 3 of 3: phosphatidate cytidylyltransferase (EC 2.7.7.41). Genes: DS745_16630 (A0A4Q0VPW9)
  a 1,2-diacyl-sn-glycero-3-phosphate + CTP + H(+) = a CDP-1,2-diacyl-sn-glycerol + diphosphate [RHEA:16229]

Pathway: CDP-diacylglycerol biosynthesis (phospholipid metabolism) in Anaerobacillus alkaliphilus.
